Mismatch repair - Fusobacterium canifelinum
KEGG pathway fci03430
Organism: Fusobacterium canifelinum (Prokaryotes > Bacteria > Fusobacteriota > Fusobacterium)
Genes are placed on KEGG's reference pathway by orthology. The organism may not use every step.
Class: Genetic Information Processing > Replication and repair

Genes
mutS (I6I83_08200): DNA mismatch repair protein MutS [K03555]
I6I83_03025: hypothetical protein [K07456]
I6I83_10885: endonuclease MutS2 [K07456]
mutL (I6I83_09400): DNA mismatch repair endonuclease MutL [K03572]
I6I83_08815: UvrD-helicase domain-containing protein [K03657; EC 5.6.2.4]
I6I83_09110: ATP-dependent helicase [K03657; EC 5.6.2.4]
I6I83_06225: exodeoxyribonuclease VII large subunit [K03601; EC 3.1.11.6]
xseB (I6I83_04900): exodeoxyribonuclease VII small subunit [K03602; EC 3.1.11.6]
recJ (I6I83_00435): single-stranded-DNA-specific exonuclease RecJ [K07462; EC 3.1.-.-]
recJ (I6I83_04775): single-stranded-DNA-specific exonuclease RecJ [K07462; EC 3.1.-.-]
I6I83_05050: single-stranded DNA-binding protein [K03111]
dnaE (I6I83_09950): DNA polymerase III subunit alpha [K02337; EC 2.7.7.7]
I6I83_04240: PolC-type DNA polymerase III [K03763; EC 2.7.7.7]
dnaN (I6I83_08710): DNA polymerase III subunit beta [K02338; EC 2.7.7.7]
dnaN (I6I83_09060): DNA polymerase III subunit beta [K02338; EC 2.7.7.7]
dnaX (I6I83_03295): DNA polymerase III subunit gamma/tau [K02343; EC 2.7.7.7]
I6I83_07100: DNA polymerase III subunit delta [K02340; EC 2.7.7.7]
I6I83_10860: ATPase [K02341; EC 2.7.7.7]
ligA (I6I83_02260): NAD-dependent DNA ligase LigA [K01972; EC 6.5.1.2]
I6I83_11130: DNA adenine methylase [K06223; EC 2.1.1.72]
